Organism: Chlamydomonas reinhardtii
Source: MapMan bin assignment (PLAZA 5.0)

Genes assigned to this bin (1):
- CHLRE_06g311900v5 (uncharacterized protein)

MapMan bin: Vesicle trafficking > post-Golgi trafficking > vesicle tethering > RAB-GTPase activities > G-class RAB GTPase
Identifier: 22.3.4.1.7
Parent bin: Vesicle trafficking > post-Golgi trafficking > vesicle tethering > RAB-GTPase activities
